Tetrahydrofolate biosynthesis in Heyndrickxia ginsengihumi

Class: Cofactor biosynthesis. Proteins placed by automatic annotation (unreviewed entries).

Sub-pathway: 2-amino-4-hydroxy-6-hydroxymethyl-7,8-dihydropteridine diphosphate from 7,8-dihydroneopterin triphosphate
Step 3 of 4: dihydroneopterin aldolase (EC 4.1.2.25). Genes: folB (G4D61_14370, A0A0A6XY31)
  7,8-dihydroneopterin = 6-hydroxymethyl-7,8-dihydropterin + glycolaldehyde [RHEA:10540]
Step 4 of 4: 2-amino-4-hydroxy-6-hydroxymethyldihydropteridine diphosphokinase (EC 2.7.6.3). Genes: folK (G4D61_14365, A0A0A6VC18)
  6-hydroxymethyl-7,8-dihydropterin + ATP = (7,8-dihydropterin-6-yl)methyl diphosphate + AMP + H(+) [RHEA:11412]

Sub-pathway: 7,8-dihydrofolate from 2-amino-4-hydroxy-6-hydroxymethyl-7,8-dihydropteridine diphosphate and 4-aminobenzoate
Step 1 of 2: dihydropteroate synthase (EC 2.5.1.15). Genes: folP (G4D61_14375, A0A6M0P8S9)
  (7,8-dihydropterin-6-yl)methyl diphosphate + 4-aminobenzoate = 7,8-dihydropteroate + diphosphate [RHEA:19949]

Sub-pathway: 5,6,7,8-tetrahydrofolate from 7,8-dihydrofolate
Step 1 of 1: dihydrofolate reductase (EC 1.5.1.3). Genes: G4D61_10395 (A0A6M0P7U5)
  (6S)-5,6,7,8-tetrahydrofolate + NADP(+) = 7,8-dihydrofolate + NADPH + H(+) [RHEA:15009]
